Organism: Citrus clementina
Source: MapMan bin assignment (PLAZA 5.0)

Genes assigned to this bin (1):
- LOC18037110 (protein GRIP)

MapMan bin: Vesicle trafficking > post-Golgi trafficking > vesicle tethering > Golgin-mediated tethering > golgin (GRIP)
Identifier: 22.3.4.10.1
Parent bin: Vesicle trafficking > post-Golgi trafficking > vesicle tethering > Golgin-mediated tethering
